DTMP biosynthesis via salvage pathway in Donghicola eburneus

Class: Pyrimidine metabolism. Proteins placed by automatic annotation (unreviewed entries).

Sub-pathway: dTMP from thymine
Step 1 of 2: thymidine phosphorylase (EC 2.4.2.4); pyrimidine-nucleoside phosphorylase (EC 2.4.2.2). Genes: deoA (KARMA_1074, A0A1M4MWI6)
  thymidine + phosphate = 2-deoxy-alpha-D-ribose 1-phosphate + thymine [RHEA:16037]
